A KEGG organism pathway
Organism: Lysobacter sp. TY2-98 (Prokaryotes > Bacteria > other Gammaproteobacteria > Lysobacter)
The steps and any description are KEGG's general ones. This genome's genes are matched to them by orthology.

Reactions:
- D-Glucose 1-phosphate => dTDP-glucose. dTTP + D-Glucose 1-phosphate <=> Diphosphate + dTDP-glucose (R02328, EC 2.7.7.24). Catalysed by glucose-1-phosphate thymidylyltransferase: rfbA (DWG18_03480).
- dTDP-glucose => dTDP-4-oxo-6-deoxy-D-glucose. dTDP-glucose <=> dTDP-4-oxo-6-deoxy-D-glucose + H2O (R06513, EC 4.2.1.46). Catalysed by dTDP-glucose 4,6-dehydratase: rfbB (DWG18_03475).

The pathway described above: Acarbose and validamycin biosynthesis - Lysobacter sp. TY2-98
KEGG pathway lyt00525
Class: Metabolism > Biosynthesis of other secondary metabolites
